Thymidylate biosynthesis in Peteryoungia desertarenae ADMK78

Genome GCF_005860795.2 (Alphaproteobacteria); 4 of 7 orthologous groups present.

- Dcd, dCTP deaminase (COG0717; EC 3.5.4.13): FE840_RS06860 (WP_138285581.1, 365 aa)
- Dut, dUTP pyrophosphatase (dUTPase) (COG0756; EC 3.6.1.23): FE840_RS06215 (WP_138285701.1, 158 aa)
- ThyA, Thymidylate synthase (COG0207; EC 2.1.1.45): FE840_RS15320 (WP_138286354.1, 264 aa)
- Tmk, Thymidylate kinase (COG0125; EC 2.7.4.9): FE840_RS13545 (WP_138286029.1, 235 aa)
Not found in this genome: NrdD (COG1328), Dut2 (COG4508), ThyX (COG1351)
